Organism: Pseudoalteromonas rubra. Proteins placed by automatic annotation (unreviewed entries).

Sub-pathway: L-histidine from 5-phospho-alpha-D-ribose 1-diphosphate
Step 1 of 9: ATP phosphoribosyltransferase (EC 2.4.2.17). Genes: hisG (TW77_12065, A0A0F4QMM1)
  1-(5-phospho-beta-D-ribosyl)-ATP + diphosphate = 5-phospho-alpha-D-ribose 1-diphosphate + ATP [RHEA:18473]
Step 3 of 9: phosphoribosyl-AMP cyclohydrolase (EC 3.5.4.19); phosphoribosyl-ATP diphosphatase (EC 3.6.1.31). Genes: hisI (TW77_12100, A0A0F4QLS6)
  1-(5-phospho-beta-D-ribosyl)-5'-AMP + H2O = 1-(5-phospho-beta-D-ribosyl)-5-[(5-phospho-beta-D-ribosylamino)methylideneamino]imidazole-4-carboxamide [RHEA:20049]
  1-(5-phospho-beta-D-ribosyl)-ATP + H2O = 1-(5-phospho-beta-D-ribosyl)-5'-AMP + diphosphate + H(+) [RHEA:22828]
Step 4 of 9: 1-(5-phosphoribosyl)-5-[(5-phosphoribosylamino)methylideneamino]imidazole-4-carboxamide isomerase (EC 5.3.1.16). Genes: hisA (TW77_12090, A0A0F4QMM7)
  1-(5-phospho-beta-D-ribosyl)-5-[(5-phospho-beta-D-ribosylamino)methylideneamino]imidazole-4-carboxamide = 5-[(5-phospho-1-deoxy-D-ribulos-1-ylimino)methylamino]-1-(5-phospho-beta-D-ribosyl)imidazole-4-carboxamide [RHEA:15469]
Step 5 of 9: imidazole glycerol-phosphate synthase (EC 4.3.2.10). Genes: TW77_12095 (A0A0F4QMU8)
  5-[(5-phospho-1-deoxy-D-ribulos-1-ylimino)methylamino]-1-(5-phospho-beta-D-ribosyl)imidazole-4-carboxamide + L-glutamine = D-erythro-1-(imidazol-4-yl)glycerol 3-phosphate + 5-amino-1-(5-phospho-beta-D-ribosyl)imidazole-4-carboxamide + L-glutamate + H(+) [RHEA:24793]
Step 5 of 9: imidazole glycerol-phosphate synthase (EC 4.3.2.10); glutaminase (EC 3.5.1.2). Genes: hisH (TW77_12085, A0A0F4QLL0)
  5-[(5-phospho-1-deoxy-D-ribulos-1-ylimino)methylamino]-1-(5-phospho-beta-D-ribosyl)imidazole-4-carboxamide + L-glutamine = D-erythro-1-(imidazol-4-yl)glycerol 3-phosphate + 5-amino-1-(5-phospho-beta-D-ribosyl)imidazole-4-carboxamide + L-glutamate + H(+) [RHEA:24793]
  L-glutamine + H2O = L-glutamate + NH4(+) [RHEA:15889]
Step 6 of 9: imidazoleglycerol-phosphate dehydratase (EC 4.2.1.19); histidinol-phosphatase (EC 3.1.3.15). Genes: hisB (TW77_12080, A0A0F4QPM8)
  D-erythro-1-(imidazol-4-yl)glycerol 3-phosphate = 3-(imidazol-4-yl)-2-oxopropyl phosphate + H2O [RHEA:11040]
  L-histidinol phosphate + H2O = L-histidinol + phosphate [RHEA:14465]
Step 7 of 9: histidinol-phosphate transaminase (EC 2.6.1.9). Genes: TW77_12075 (A0A0F4QLS1)
  L-histidinol phosphate + 2-oxoglutarate = 3-(imidazol-4-yl)-2-oxopropyl phosphate + L-glutamate [RHEA:23744]
Step 9 of 9: histidinol dehydrogenase (EC 1.1.1.23). Genes: hisD (TW77_12070, A0A0F4QMU3)
  L-histidinol + 2 NAD(+) + H2O = L-histidine + 2 NADH + 3 H(+) [RHEA:20641]

Pathway: L-histidine biosynthesis (amino-acid biosynthesis) in Pseudoalteromonas rubra.
